One subsystem of AGORA2 Aeromonas hydrophila RB AH, a genome-scale metabolic model of Aeromonas hydrophila RB AH, version 2.01: 19 reactions and 18 genes.

- ATP + 2-deoxy-D-ribose -> 2-deoxy-D-ribose 5-phosphate(2-) + ADP + H+ in the cytosol. Deoxyribokinase (EC 2.7.1.15), encoded by Aeromonas_hydrophila_RB_AH__.RAST.CDS.1562.
- 2-deoxy-D-ribose 5-phosphate(2-) <-> Acetaldehyde + Glyceraldehyde 3-phosphate in the cytosol. 2-Deoxy-D-ribose-5-phosphate acetaldehyde-lyase (EC 4.1.2.4), encoded by Aeromonas_hydrophila_RB_AH__.RAST.CDS.4712 or Aeromonas_hydrophila_RB_AH__.RAST.CDS.3098.
- 2-Dehydro-3-deoxy-D-gluconate 6-phosphate <-> Glyceraldehyde 3-phosphate + Pyruvate in the cytosol. 2-dehydro-3-deoxy-D-gluconate-6-phosphate (EC 4.1.2.14), encoded by Aeromonas_hydrophila_RB_AH__.RAST.CDS.4292 and Aeromonas_hydrophila_RB_AH__.RAST.CDS.4292.
- Glyceraldehyde 3-phosphate + Sedoheptulose 7-phosphate <-> D-Erythrose 4-phosphate + D-Fructose 6-phosphate in the cytosol. Transaldolase (EC 2.2.1.2), encoded by Aeromonas_hydrophila_RB_AH__.RAST.CDS.407 or Aeromonas_hydrophila_RB_AH__.RAST.CDS.708.
- Sedoheptulose 1,7-bisphosphate <-> Dihydroxyacetone phosphate + D-Erythrose 4-phosphate in the cytosol. Sedoheptulose 1,7-bisphosphate D-glyceraldehyde-3-phosphate-lyase (EC 4.1.2.13), encoded by Aeromonas_hydrophila_RB_AH__.RAST.CDS.3284.
- D-Erythrose 4-phosphate + D-xylulose 5-phosphate(2-) <-> D-Fructose 6-phosphate + Glyceraldehyde 3-phosphate in the cytosol. Transketolase (EC 2.2.1.1), encoded by Aeromonas_hydrophila_RB_AH__.RAST.CDS.426.
- alpha-D-Ribose 5-phosphate + D-xylulose 5-phosphate(2-) <-> Glyceraldehyde 3-phosphate + Sedoheptulose 7-phosphate in the cytosol. Transketolase (EC 2.2.1.1), encoded by Aeromonas_hydrophila_RB_AH__.RAST.CDS.426.
- ATP + Sedoheptulose 7-phosphate -> ADP + H+ + Sedoheptulose 1,7-bisphosphate in the cytosol. ATPSedoheptulose 7-phosphate 1-phosphotransferase (EC 2.7.1.11), encoded by Aeromonas_hydrophila_RB_AH__.RAST.CDS.1442.
- 2-Deoxy-D-ribose 1-phosphate <-> 2-deoxy-D-ribose 5-phosphate(2-) in the cytosol. 2-Deoxy-D-Ribose 1-Phosphate 1, 5-Phosphomutase Ec:5.4.2.7, encoded by Aeromonas_hydrophila_RB_AH__.RAST.CDS.4714.
- ATP + D-gluconate -> 6-Phospho-D-gluconate + ADP + H+ in the cytosol. gluconokinase (EC 2.7.1.12), encoded by Aeromonas_hydrophila_RB_AH__.RAST.CDS.4290.
- 6-Phospho-D-gluconate -> 2-Dehydro-3-deoxy-D-gluconate 6-phosphate + H2O in the cytosol. 6-phosphogluconate dehydratase (EC 4.2.1.12), encoded by Aeromonas_hydrophila_RB_AH__.RAST.CDS.4291.
- 6-phospho-D-glucono-1,5-lactone + H2O -> 6-Phospho-D-gluconate + H+ in the cytosol. 6-Phosphogluconolactonase (EC 3.1.1.31), encoded by Aeromonas_hydrophila_RB_AH__.RAST.CDS.496.
- alpha-D-Ribose 1-phosphate <-> alpha-D-Ribose 5-phosphate in the cytosol. Phosphopentomutase (EC 5.4.2.-, 5.4.2.2, 5.4.2.7), encoded by Aeromonas_hydrophila_RB_AH__.RAST.CDS.4714.
- ATP + alpha-D-Ribose 5-phosphate <-> AMP + H+ + 5-Phospho-alpha-D-ribose 1-diphosphate in the cytosol. Phosphoribosylpyrophosphate Synthetase (EC 2.7.6.1), encoded by Aeromonas_hydrophila_RB_AH__.RAST.CDS.391.
- alpha-D-Ribose 5-phosphate <-> D-ribulose 5-phosphate(2-) in the cytosol. Ribose-5-Phosphate Isomerase (EC 5.3.1.6), encoded by Aeromonas_hydrophila_RB_AH__.RAST.CDS.2326 or Aeromonas_hydrophila_RB_AH__.RAST.CDS.2325.
- D-ribulose 5-phosphate(2-) <-> D-xylulose 5-phosphate(2-) in the cytosol. Ribulose 5-Phosphate 3-Epimerase (EC 5.1.3.1), encoded by Aeromonas_hydrophila_RB_AH__.RAST.CDS.368.
- ATP + D-ribose -> ADP + H+ + alpha-D-Ribose 5-phosphate in the cytosol. Ribokinase (EC 2.7.1.15), encoded by Aeromonas_hydrophila_RB_AH__.RAST.CDS.1562.
- ATP + D-ribulose -> ADP + H+ + D-ribulose 5-phosphate(2-) in the cytosol. D-Ribulokinase (EC 2.7.1.47), encoded by Aeromonas_hydrophila_RB_AH__.RAST.CDS.1275.
- ATP + L-Ribulose -> ADP + H+ + L-Ribulose 5-phosphate in the cytosol. L-ribulokinase (L-ribulose) (EC 2.7.1.16), encoded by Aeromonas_hydrophila_RB_AH__.RAST.CDS.1275.

Subsystem: Pentose phosphate pathway